One subsystem of AGORA2 Bacillus massiliosenegalensis JC6, a genome-scale metabolic model of Bacillus massiliosenegalensis JC6, version 2.01: 9 reactions and 16 genes.

- D-ribulose 5-phosphate(2-) <-> D-Arabinose 5-phosphate in the cytosol. arabinose-5-phosphate isomerase (EC 5.3.1.13), encoded by BMSHG_RS07525.
- L-arabinitol + NADP+ <-> L-arabinose + H+ + NADPH in the cytosol. L-arabinitol:NADP oxidoreductase (EC 1.1.1.21), encoded by BMSHG_RS08910 or BMSHG_RS21215 or BMSHG_RS15610 or BMSHG_RS05530.
- D-glucuronate <-> D-Fructuronate in the cytosol. glucuronate isomerase (D-glucuronate) (EC 5.3.1.12), encoded by BMSHG_RS23930 or BMSHG_RS15405.
- D-Mannonate + NAD+ <-> D-Fructuronate + H+ + NADH in the cytosol. Mannonate oxidoreductase (EC 1.1.1.57), encoded by BMSHG_RS15065 or BMSHG_RS23910 or BMSHG_RS15435.
- D-Galacturonate <-> D-Tagaturonate in the cytosol. glucuronate isomerase (D-galacturonate) (EC 5.3.1.12), encoded by BMSHG_RS15405 or BMSHG_RS23930.
- D-Mannonate -> 2-Dehydro-3-deoxy-D-gluconate + H2O in the cytosol. D-mannonate hydrolyase (EC 4.2.1.8), encoded by BMSHG_RS15440 or BMSHG_RS23915.
- 2-Dehydro-3-deoxy-D-gluconate + ATP -> 2-Dehydro-3-deoxy-D-gluconate 6-phosphate + ADP + H+ in the cytosol. 2-dehydro-3-deoxygluconokinase (EC 2.7.1.178, 2.7.1.45), encoded by BMSHG_RS15400 or BMSHG_RS23925.
- H2O + 2 NAD+ + UDPglucose <-> 3 H+ + 2 NADH + UDP-D-glucuronate in the cytosol. UDPglucoseNAD+ oxidoreductase (EC 1.1.1.22), encoded by BMSHG_RS01125.
- aldehydo-D-xylose <-> D-xylulose in the cytosol. xylose isomerase (EC 5.3.1.5), encoded by BMSHG_RS01695.

Subsystem: Pentose and glucuronate interconversions